Pyrimidine salvage in Aequorivita sublithincola DSM 14238

Genome GCF_000265385.1 (Bacteroidota); 8 of 11 orthologous groups present.

- Cdd, Cytidine deaminase (COG0295; EC 3.5.4.5): AEQSU_RS08525 (WP_014782457.1, 160 aa)
- Upp, Uracil phosphoribosyltransferase (COG0035; EC 2.4.2.9): AEQSU_RS01005 (WP_014780990.1, 217 aa)
- PyrR, Uracil phosphoribosyltransferase (COG2065; EC 2.4.2.9): AEQSU_RS01405 (WP_014781064.1, 167 aa), AEQSU_RS13655 (WP_042492064.1, 179 aa)
- Udk, Uridine kinase (COG0572; EC 2.7.1.48): AEQSU_RS12400 (WP_014783213.1, 206 aa)
- NrdB, Ribonucleotide reductase beta subunit (COG0208; EC 1.17.4.1): AEQSU_RS06285 (WP_014782021.1, 424 aa)
- NrdA, Ribonucleotide reductase alpha subunit (COG0209; EC 1.17.4.1): AEQSU_RS02840 (WP_014781350.1, 850 aa), AEQSU_RS06280 (WP_014782020.1, 596 aa)
- Tdk, Thymidine kinase (COG1435; EC 2.7.1.21): AEQSU_RS05205 (WP_014781809.1, 219 aa)
- Udp, Uridine phosphorylase (COG2820; EC 2.4.2.3): AEQSU_RS13455 (WP_014783423.1, 293 aa)
Not found in this genome: SsnA (COG0402), DeoA (COG0213), URH1 (COG1957)
